Riboflavin biosynthesis in Candidatus Weimeria bifida

Class: Cofactor biosynthesis. Proteins placed by automatic annotation (unreviewed entries).

Sub-pathway: 2-hydroxy-3-oxobutyl phosphate from D-ribulose 5-phosphate
Step 1 of 1: 3,4-dihydroxy-2-butanone-4-phosphate synthase (EC 4.1.99.12); GTP cyclohydrolase II (EC 3.5.4.25). Genes: ribBA (FRC54_00770, A0A6N7IY22)
  D-ribulose 5-phosphate = (2S)-2-hydroxy-3-oxobutyl phosphate + formate + H(+) [RHEA:18457]
  GTP + 4 H2O = 2,5-diamino-6-hydroxy-4-(5-phosphoribosylamino)-pyrimidine + formate + 2 phosphate + 3 H(+) [RHEA:23704]

Sub-pathway: 5-amino-6-(D-ribitylamino)uracil from GTP
Step 2 of 4: diaminohydroxyphosphoribosylaminopyrimidine deaminase (EC 3.5.4.26); 5-amino-6-(5-phosphoribosylamino)uracil reductase (EC 1.1.1.193). Genes: ribD (FRC54_00760, A0A6N7IW57)
  2,5-diamino-6-hydroxy-4-(5-phosphoribosylamino)-pyrimidine + H2O + H(+) = 5-amino-6-(5-phospho-D-ribosylamino)uracil + NH4(+) [RHEA:21868]
  5-amino-6-(5-phospho-D-ribitylamino)uracil + NADP(+) = 5-amino-6-(5-phospho-D-ribosylamino)uracil + NADPH + H(+) [RHEA:17845]

Sub-pathway: riboflavin from 2-hydroxy-3-oxobutyl phosphate and 5-amino-6-(D-ribitylamino)uracil
Step 1 of 2: 6,7-dimethyl-8-ribityllumazine synthase (EC 2.5.1.78). Genes: ribH (FRC54_00765, A0A6N7IW67)
  (2S)-2-hydroxy-3-oxobutyl phosphate + 5-amino-6-(D-ribitylamino)uracil = 6,7-dimethyl-8-(1-D-ribityl)lumazine + phosphate + 2 H2O + H(+) [RHEA:26152]
